Organism: Ovis aries

Receptors in cell-cell communication lists:
CD69: listed by ConnectomeDB2025; inferred from the human pair; PMID 28783682

Ligand: MYL9